One subsystem of Gudongella_oleilytica_strain_W6 (FreilichLab/Supplementary_methanogenesis), a genome-scale metabolic model of Gudongella oleilytica: 3 reactions.
The model file names no subsystems; reactions are grouped by the subsystem or pathway that their identifiers have in BiGG, VMH, KEGG or MetaCyc, so a group may be only a fragment of its pathway.

reaction | equation | compartment | EC | gene rule | PMID
1,4-dihydroxy-2-naphthoate octaprenyltransferase | 1-4-Dihydroxy-2-naphthoate + Farnesylfarnesylgeraniol + H+ -> PPi + 2-Demethylmenaquinol 8 + CO2 | cytosol_0 | 2.5.1.74 | - | -
S-adenosylmethione:2-demthylmenaquinole methyltransferase (menaquinone 8) | S-Adenosyl-L-methionine + 2-Demethylmenaquinol 8 -> S-Adenosyl-homocysteine + Menaquinol 8 + H+ | cytosol_0 | 2.1.1.163 | - | -
GTP 7,8-8,9-dihydrolase | H2O + GTP -> Formate + 7,8-Dihydroneopterin 3'-triphosphate + H+ | cytosol_0 | 3.5.4.16 | - | -

Subsystem: superpathway of chorismate metabolism